Organism: Drosophila melanogaster

Inferred computationally, by protein orthology, from the curated human pathway; names of forms and residue numbers follow that pathway's proteins.

Steps (the source gives no order):

Step 1. IP6 transports from the cytosol to the nucleus
Equation: IP6 [cytosol] → IP6 [nucleoplasm]
Enzyme or catalyst: Nuclear Pore Complex (NPC) [nuclear envelope], narrow pore channel activity
Where:
  IP6 = myo-inositol hexakisphosphate(12-)
  Nuclear Pore Complex (NPC) = complex of 48 RAE1, 8 Nup358, 32 Nup93 complex, 32 Nup62 Complex, 32 mbo, 32 NDC1, 16 NUP188, 32 Nup107-160 complex, 16 NUPL2 (CG18787), 8 NUP153, 32 NUP50, 16 Nup44A, 8 Aladin(1-546), 16 Gp210, 8 Nup98-96(1-863), 8 NUP214, 16 Mgtor, 16 Nup214
  Nup93 complex = complex of Nup154, Nup93-2, NUP205, NUP35
  Nup62 Complex = complex of NUP58-1, NUP54, NUP62
  Nup107-160 complex = complex of Nup75, NUP43, NUP133, NUP160, Nup44A, Nup98-96(1-880), SEC13, NUP107, NUP37
PMID: 11502751
Follows, from another pathway: 5-PP-IP5 is dephosphorylated to IP6 by NUDT(1) in the cytosol; 1/3 PP-IP5 is dephosphorylated to IP6 by NUDT(1) in the cytosol
Leads on, in another pathway, to: IP6 is phosphorylated to 5-PP-IP5 by IP6K1/2 in the nucleus

Step 2. 1/3-PP-IP5 transports from the cytosol to the nucleus
Equation: 1/3-PP-IP5 [cytosol] → 1/3-PP-IP5 [nucleoplasm]
Enzyme or catalyst: Nuclear Pore Complex (NPC) [nuclear envelope], narrow pore channel activity
Where:
  1/3-PP-IP5 = any of 1-PP-IP5, 3-PP-IP5
  1-PP-IP5 = 1-diphospho-1D-myo-inositol 2,3,4,5,6-pentakisphosphate(13-)
  3-PP-IP5 = 3-diphospho-1D-myo-inositol 1,2,4,5,6-pentakisphosphate(13-)
PMID: 17412958, 11502751
Follows, from another pathway: IP6 is phosphorylated to 1-PP-IP5 by PPIP5K1/2 in the cytosol; (PP)2-IP4 is dephosphorylated to 1/3-PP-IP5 by NUDT(1) in the cytosol
Leads on, in another pathway, to: 1-PP-IP5 is phosphorylated to 1,5-(PP)2-IP4 by IP6K1/2 in the nucleus

Genes (28): Aladin, CG18787, Gp210, Mgtor, Ndc1, Nup107, Nup133, Nup153, Nup154, Nup160, Nup188, Nup205, Nup214, Nup35, Nup358, Nup37, Nup43, Nup44A, Nup50, Nup54, Nup58, Nup62, Nup75, Nup93-2, Nup98-96, Rae1, Sec13, mbo

These steps make up the pathway: IP6 and IP7 transport between cytosol and nucleus
Reactome R-DME-1855229; GO: myo-inositol phosphate transport (GO:0033271)

Part of: Inositol phosphate metabolism

PMID: 17412958, 11502751